A KEGG organism pathway
Organism: Flammeovirga sp. MY04 (Prokaryotes > Bacteria > Bacteroidota > Flammeovirga)
Derived from the reference map by orthology, which does not show that the pathway is active here.

## Reaction sequence 1
Step 1: Sulfate <=> Adenylyl sulfate. ATP + Sulfate <=> Diphosphate + Adenylyl sulfate (R00529, EC 2.7.7.4). Catalysed by sulfate adenylyltransferase subunit 1: MY04_1697, cysN (MY04_2689); sulfate adenylyltransferase subunit 2: cysD (MY04_1698), cysD (MY04_2688).
Step 2: Adenylyl sulfate => 3'-Phosphoadenylyl sulfate. ATP + Adenylyl sulfate <=> ADP + 3'-Phosphoadenylyl sulfate (R00509, EC 2.7.1.25). Catalysed by adenylylsulfate kinase: cysC (MY04_1699).
Step 3: 3'-Phosphoadenylyl sulfate => Sulfite. Thioredoxin + 3'-Phosphoadenylyl sulfate <=> Thioredoxin disulfide + Sulfite + Adenosine 3',5'-bisphosphate (R02021, EC 1.8.4.8). Catalysed by phosphoadenosine phosphosulfate reductase: MY04_0169.
Step 4: Sulfite <=> Hydrogen sulfide. Hydrogen sulfide + 6 Oxidized ferredoxin + 3 H2O <=> Sulfite + 6 Reduced ferredoxin + 6 H+ (R00859, EC 1.8.7.1). Catalysed by sulfite reductase (ferredoxin): MY04_1861.

## Reaction sequence 2
Step 1: L-Serine => O-Acetyl-L-serine. L-Serine + Acetyl-CoA <=> O-Acetyl-L-serine + CoA (R00586, EC 2.3.1.30). Catalysed by serine O-acetyltransferase: MY04_1969.
Step 2: O-Acetyl-L-serine + Hydrogen sulfide => L-Cysteine. O-Acetyl-L-serine + Hydrogen sulfide <=> L-Cysteine + Acetate (R00897, EC 2.5.1.47). Catalysed by cysteine synthase: cysK (MY04_3317).

## Further reactions
* 3'-Phosphoadenylyl sulfate => Adenylyl sulfate. 3'-Phosphoadenylyl sulfate + H2O <=> Adenylyl sulfate + Orthophosphate (R00508, EC 3.1.3.7). Catalysed by 3'(2'), 5'-bisphosphate nucleotidase: cysQ (MY04_0527), MY04_4638; bifunctional oligoribonuclease and PAP phosphatase NrnA: MY04_2966.
* O-Succinyl-L-homoserine + Hydrogen sulfide => Succinate + L-Homocysteine. O-Succinyl-L-homoserine + Hydrogen sulfide <=> L-Homocysteine + Succinate (R01288, EC 2.5.1.-). Catalysed by O-succinylhomoserine sulfhydrylase: MY04_0235.
* Thiosulfate => Sulfite. Thiosulfate + Cyanide ion <=> Sulfite + Thiocyanate (R01931, EC 2.8.1.1). Catalysed by thiosulfate/3-mercaptopyruvate sulfurtransferase: MY04_4739; thiosulfate sulfurtransferase: MY04_0575, MY04_0808.
* L-Homoserine => O-Succinyl-L-homoserine. Succinyl-CoA + L-Homoserine <=> CoA + O-Succinyl-L-homoserine (R01777, EC 2.3.1.46). Catalysed by homoserine O-acetyltransferase/O-succinyltransferase: metX (MY04_1674).

The pathway described above: Sulfur metabolism - Flammeovirga sp. MY04
KEGG pathway flm00920
Class: Metabolism > Energy metabolism

## Modules complete in this genome
* Cysteine biosynthesis, serine => cysteine (M00021)
* Assimilatory sulfate reduction, sulfate => H2S (M00176)
